A KEGG organism pathway
Organism: Sphingopyxis terrae subsp. terrae (Prokaryotes > Bacteria > Alphaproteobacteria > Sphingopyxis)
Projected from a reference pathway through KEGG orthologs, so not all of it need apply to this organism.

[Genes]
- AOA14_00070: tRNA-Met [K14230]
- AOA14_08510: tRNA-Met [K14230]
- AOA14_15395: tRNA-Met [K14230]
- dnaK (AOA14_03065): molecular chaperone DnaK [K04043]
- groEL (AOA14_04760): molecular chaperone GroEL [K04077; EC 5.6.1.7]
- groEL (AOA14_05430): molecular chaperone GroEL [K04077; EC 5.6.1.7]

This pathway is Integrated stress response (ISR) signaling pathway - Sphingopyxis terrae subsp. terrae.
KEGG pathway ster04156
Class: Cellular Processes > Cell growth and death
